Organism: Burkholderia latens. Proteins placed by automatic annotation (unreviewed entries).

Sub-pathway: protoheme from protoporphyrin-IX
Step 1 of 1: protoporphyrin ferrochelatase (EC 4.98.1.1); coproporphyrin ferrochelatase (EC 4.99.1.9). Genes: hemH (F7R21_11815, A0A6H9T170)
  heme b + 2 H(+) = protoporphyrin IX + Fe(2+) [RHEA:22584]
  Fe-coproporphyrin III + 2 H(+) = coproporphyrin III + Fe(2+) [RHEA:49572]

Not placed at a step:
Other members. Genes: F7R21_21310 (A0A6H9SWK0)

Pathway: protoheme biosynthesis (porphyrin-containing compound metabolism) in Burkholderia latens.
